# Riboflavin metabolism - Actinoplanes sp. SE50
KEGG pathway acts00740
Organism: Actinoplanes sp. SE50 (Prokaryotes > Bacteria > Actinomycetota > Actinoplanes)
The steps and any description are KEGG's general ones. This genome's genes are matched to them by orthology.
Class: Metabolism > Metabolism of cofactors and vitamins

[Riboflavin biosynthesis, plants and bacteria, GTP => riboflavin/FMN/FAD (module M00125, partly present)]
1) GTP => 2,5-Diamino-6-(5-phospho-D-ribosylamino)pyrimidin-4(3H)-one. GTP + 4 H2O <=> Formate + 2,5-Diamino-6-(5-phospho-D-ribosylamino)pyrimidin-4(3H)-one + 2 Orthophosphate (R00425, EC 3.5.4.25). Catalysed by GTP cyclohydrolase II: ACWT_0560, ACWT_2476; 3,4-dihydroxy 2-butanone 4-phosphate synthase / GTP cyclohydrolase II: ACWT_6321.
2) 2,5-Diamino-6-(5-phospho-D-ribosylamino)pyrimidin-4(3H)-one => 5-Amino-6-(5'-phosphoribosylamino)uracil. 2,5-Diamino-6-(5-phospho-D-ribosylamino)pyrimidin-4(3H)-one + H2O <=> 5-Amino-6-(5'-phosphoribosylamino)uracil + Ammonia (R03459, EC 3.5.4.26). Catalysed by diaminohydroxyphosphoribosylaminopyrimidine deaminase / 5-amino-6-(5-phosphoribosylamino)uracil reductase: ACWT_6323.
3) 5-Amino-6-(5'-phosphoribosylamino)uracil => 5-Amino-6-(5'-phospho-D-ribitylamino)uracil. 5-Amino-6-(5'-phospho-D-ribitylamino)uracil + NADP+ <=> 5-Amino-6-(5'-phosphoribosylamino)uracil + NADPH + H+ (R03458, EC 1.1.1.193). Catalysed by diaminohydroxyphosphoribosylaminopyrimidine deaminase / 5-amino-6-(5-phosphoribosylamino)uracil reductase: ACWT_6323.
4) 5-Amino-6-(5'-phospho-D-ribitylamino)uracil => 5-Amino-6-(1-D-ribitylamino)uracil. Reaction R07280. No gene is listed for this step.
5) New starting compound: D-Ribulose 5-phosphate => L-3,4-Dihydroxybutan-2-one 4-phosphate. D-Ribulose 5-phosphate <=> L-3,4-Dihydroxybutan-2-one 4-phosphate + Formate (R07281, EC 4.1.99.12). Catalysed by 3,4-dihydroxy 2-butanone 4-phosphate synthase / GTP cyclohydrolase II: ACWT_6321.
6) 5-Amino-6-(1-D-ribitylamino)uracil + L-3,4-Dihydroxybutan-2-one 4-phosphate => 6,7-Dimethyl-8-(D-ribityl)lumazine. 5-Amino-6-(1-D-ribitylamino)uracil + L-3,4-Dihydroxybutan-2-one 4-phosphate <=> 6,7-Dimethyl-8-(D-ribityl)lumazine + 2 H2O + Orthophosphate (R04457, EC 2.5.1.78). Catalysed by 6,7-dimethyl-8-ribityllumazine synthase: ACWT_6320.
7) 6,7-Dimethyl-8-(D-ribityl)lumazine => Riboflavin. 2 6,7-Dimethyl-8-(D-ribityl)lumazine <=> Riboflavin + 5-Amino-6-(1-D-ribitylamino)uracil (R00066, EC 2.5.1.9). Catalysed by riboflavin synthase: ACWT_6322.
8) Riboflavin => FMN. ATP + Riboflavin <=> ADP + FMN (R00549, EC 2.7.1.26). Catalysed by riboflavin kinase / FMN adenylyltransferase: ACWT_7075.
9) FMN => FAD. ATP + FMN <=> Diphosphate + FAD (R00161, EC 2.7.7.2). Catalysed by riboflavin kinase / FMN adenylyltransferase: ACWT_7075.

[Further reactions]
- Reduced FMN => Dimethylbenzimidazole. Reduced FMN + Oxygen <=> Dimethylbenzimidazole + D-Erythrose 4-phosphate + H2O (R09083, EC 1.13.11.79). Catalysed by 5,6-dimethylbenzimidazole synthase: ACWT_4603.
- Dimethylallyl phosphate + Reduced FMN => Prenylated FMNH2. Dimethylallyl phosphate + Reduced FMN <=> Prenylated FMNH2 + Orthophosphate (R11225, EC 2.5.1.129). Catalysed by flavin prenyltransferase: ACWT_0298.
- FMN => Reduced FMN. Reduced FMN + NADP+ <=> FMN + NADPH + H+ (R05706, EC 1.5.1.38). Catalysed by FMN reductase: ACWT_2574, ACWT_6671.
